MapMan bin: Lipid metabolism > fatty acid biosynthesis > plastidial fatty acid synthase (ptFAS) system > termination of fatty acid chains
Species: Trifolium pratense
Database: MapMan bin assignment (PLAZA 5.0)
Identifier: 5.1.4.7
Parent bin: Lipid metabolism > fatty acid biosynthesis > plastidial fatty acid synthase (ptFAS) system
Child terms with annotated genes: Lipid metabolism > fatty acid biosynthesis > plastidial fatty acid synthase (ptFAS) system > termination of fatty acid chains > oleoyl-ACP thioesterase (FATA) (1); Lipid metabolism > fatty acid biosynthesis > plastidial fatty acid synthase (ptFAS) system > termination of fatty acid chains > palmitoyl-ACP thioesterase (FATB) (3)

Lipid metabolism > fatty acid biosynthesis > plastidial fatty acid synthase (ptFAS) system > termination of fatty acid chains > oleoyl-ACP thioesterase (FATA) (1):
TPR.G6409

Lipid metabolism > fatty acid biosynthesis > plastidial fatty acid synthase (ptFAS) system > termination of fatty acid chains > palmitoyl-ACP thioesterase (FATB) (3):
- TPR.G10360
- TPR.G21956
- TPR.G26759
